Organism: Oryza sativa Japonica Group
Source: MapMan bin assignment (MapMan store resource 541)

NAD-dependent glycerol-3-phosphate dehydrogenase (3):
LOC4326512 LOC4339200 LOC4327964

Glycerol-3-phosphate acyltransferase (5):
LOC4324826, LOC4328061, LOC4334026, LOC4338951, LOC4348614

Glycerol-3-phosphate acyltransferase (2):
LOC_Os02g24340 LOC4343455

Lysophosphatidate acyltransferase (3):
LOC4327848, LOC4339242, LOC4350987

MapMan bin: Lipid metabolism > glycerolipid metabolism > phosphatidate biosynthesis > endoplasmic reticulum phosphatidate biosynthesis
Identifier: 5.2.1.2
Parent bin: Lipid metabolism > glycerolipid metabolism > phosphatidate biosynthesis
Child terms with annotated genes: Lipid metabolism > glycerolipid metabolism > phosphatidate biosynthesis > endoplasmic reticulum phosphatidate biosynthesis > NAD-dependent glycerol-3-phosphate dehydrogenase (3); Lipid metabolism > glycerolipid metabolism > phosphatidate biosynthesis > endoplasmic reticulum phosphatidate biosynthesis > glycerol-3-phosphate acyltransferase (GPAT4-8) (5); Lipid metabolism > glycerolipid metabolism > phosphatidate biosynthesis > endoplasmic reticulum phosphatidate biosynthesis > glycerol-3-phosphate acyltransferase (GPAT9) (2); Lipid metabolism > glycerolipid metabolism > phosphatidate biosynthesis > endoplasmic reticulum phosphatidate biosynthesis > lysophosphatidate acyltransferase (LPAT) (3)
